AGORA2 Noviherbaspirillum massiliense JC206: Butanoate metabolism
Organism: Noviherbaspirillum massiliense JC206
8 reactions and 12 genes.
Reactions are grouped by the subsystem they have in other AGORA2 strains.

- (R)-3-((R)-3-Hydroxybutanoyloxy)butanoate + Water <-> 2 (R)-3-hydroxybutyrate + proton in the cytoplasm. R-3-R-3-Hydroxybutanoyloxy-butanoate hydroxybutanoylhydrolase, encoded by Noviherbaspirillum_massiliense_JC206.RAST.CDS.1977.
- (R)-3-hydroxybutyrate + Nicotinamide adenine dinucleotide <-> Acetoacetate + proton + Nicotinamide adenine dinucleotide - reduced in the cytoplasm. (R)-3-Hydroxybutanoate:NAD+ oxidoreductase (EC 1.1.1.30), encoded by Noviherbaspirillum_massiliense_JC206.RAST.CDS.1990.
- (S)-3-hydroxybutanoyl-CoA(4-) <-> (R)-3-hydroxybutanoyl-CoA(4-) in the cytoplasm. (S)-3-Hydroxybutanoyl-coa[c] 3-epimerase (EC 5.1.2.3), encoded by Noviherbaspirillum_massiliense_JC206.RAST.CDS.1602 or Noviherbaspirillum_massiliense_JC206.RAST.CDS.3532 or Noviherbaspirillum_massiliense_JC206.RAST.CDS.1575.
- Hydroxymethylglutaryl-CoA -> Acetoacetate + Acetyl-CoA in the cytoplasm. Hydroxymethylglutaryl-CoA lyase (EC 4.1.3.4), encoded by Noviherbaspirillum_massiliense_JC206.RAST.CDS.382.
- Acetyl-CoA + Butyrate -> Acetate + Butanoyl-CoA in the cytoplasm. Acetyl-CoA:butyrate-CoA transferase (EC 2.8.3.8), no gene assigned.
- crotonoyl-CoA(4-) + proton + Nicotinamide adenine dinucleotide - reduced <-> Butanoyl-CoA + Nicotinamide adenine dinucleotide in the cytoplasm. acyl-CoA dehydrogenase (butanoyl-CoA) (EC 1.3.8.1), encoded by Noviherbaspirillum_massiliense_JC206.RAST.CDS.3802 or Noviherbaspirillum_massiliense_JC206.RAST.CDS.1601 or Noviherbaspirillum_massiliense_JC206.RAST.CDS.3766 or Noviherbaspirillum_massiliense_JC206.RAST.CDS.393.
- Butanoyl-CoA + Flavin adenine dinucleotide oxidized -> crotonoyl-CoA(4-) + Flavin adenine dinucleotide reduced in the cytoplasm. acyl-CoA dehydrogenase (butanoyl-CoA), no gene assigned.
- D-Malate + Nicotinamide adenine dinucleotide -> Carbon dioxide + Nicotinamide adenine dinucleotide - reduced + Pyruvate in the cytoplasm. malate decarboxylating oxidoreductase (decarboxylating) (EC 1.1.1.83), encoded by (Noviherbaspirillum_massiliense_JC206.RAST.CDS.3313 or Noviherbaspirillum_massiliense_JC206.RAST.CDS.1358) and (Noviherbaspirillum_massiliense_JC206.RAST.CDS.1358 or Noviherbaspirillum_massiliense_JC206.RAST.CDS.3313).

Genes: Noviherbaspirillum_massiliense_JC206.RAST.CDS.1977, Noviherbaspirillum_massiliense_JC206.RAST.CDS.1602, Noviherbaspirillum_massiliense_JC206.RAST.CDS.3532, Noviherbaspirillum_massiliense_JC206.RAST.CDS.1575, Noviherbaspirillum_massiliense_JC206.RAST.CDS.3802, Noviherbaspirillum_massiliense_JC206.RAST.CDS.1601, Noviherbaspirillum_massiliense_JC206.RAST.CDS.3766, Noviherbaspirillum_massiliense_JC206.RAST.CDS.393, Noviherbaspirillum_massiliense_JC206.RAST.CDS.1990, Noviherbaspirillum_massiliense_JC206.RAST.CDS.382, Noviherbaspirillum_massiliense_JC206.RAST.CDS.3313, Noviherbaspirillum_massiliense_JC206.RAST.CDS.1358